Urate degradation in Bicyclus anynana

Class: Purine metabolism. Proteins placed by automatic annotation (unreviewed entries).

Sub-pathway: (S)-allantoin from urate
Step 1 of 3: factor independent urate hydroxylase (EC 1.7.3.3). Genes: LOC112058287 (A0A6J1PAC6)
  urate + O2 + H2O = 5-hydroxyisourate + H2O2 [RHEA:21368]
Step 3 of 3: 2-oxo-4-hydroxy-4-carboxy-5-ureidoimidazoline decarboxylase (EC 4.1.1.97). Genes: LOC112056604 (A0A6J1P4V3)
  5-hydroxy-2-oxo-4-ureido-2,5-dihydro-1H-imidazole-5-carboxylate + H(+) = (S)-allantoin + CO2 [RHEA:26301]
